Gut microbiome atlas model msp_0465: Terpenoid backbone biosynthesis
Organism: unclassified Opitutae (metagenomic species pangenome msp_0465)
16 reactions.
The model file names no subsystems; reactions are grouped by the subsystem or pathway that their identifiers have in BiGG, VMH, KEGG or MetaCyc, so a group may be only a fragment of its pathway.

reaction | equation | compartment | EC | gene rule | PMID
rxn01500: (R)-Mevalonate:NAD+ oxidoreductase (CoA-acetylating) | 2 NAD + CoA + Mevalonic acid ⇌ 2 NADH + 2 H+ + HMG-CoA | cytosol | 1.1.1.88 | - | -
rxn02322: ATP:(R)-5-phosphomevalonate phosphotransferase | ATP + 5-phosphomevalonate ⇌ ADP + 5-diphosphomevalonate | cytosol | 2.7.4.2 | - | -
rxn00829: ATP:(R)-5-diphosphomevalonate carboxy-lyase (dehydrating) | ATP + 5-diphosphomevalonate → ADP + Phosphate + CO2 + Isopentenyldiphosphate | cytosol | 4.1.1.33 | - | -
rxn00830: Isopentenyl-diphosphate delta3-delta2-isomerase | Isopentenyldiphosphate ⇌ DMAPP | cytosol | 5.3.3.2 | - | -
rxn01213: Dimethylallyl-diphosphate:isopentenyl-diphosphate | Isopentenyldiphosphate + DMAPP → PPi + Geranyldiphosphate | cytosol | 2.5.1.1, 2.5.1.10, 2.5.1.29 | - | -
rxn01466: Geranyl-diphosphate:isopentenyl-diphosphate geranyltrans-transferase | Isopentenyldiphosphate + Geranyldiphosphate → PPi + Farnesyldiphosphate | cytosol | 2.5.1.1, 2.5.1.10, 2.5.1.29 | - | -
rxn01486: trans,trans-Farnesyl-diphosphate:isopentenyl-diphosphate | Isopentenyldiphosphate + Farnesyldiphosphate → PPi + Geranylgeranyl diphosphate | cytosol | 2.5.1.29 | - | -
rxn10785: decaprenyl synthase | 7 Isopentenyldiphosphate + Farnesyldiphosphate → 7 PPi + all trans Decaprenyl diphosphate | cytosol | 2.5.1.91 | - | -
rxn04308: di-trans,poly-cis-Decaprenyl-diphosphate:isopentenyl-diphosphate | 7 Isopentenyldiphosphate + trans,trans,cis-Geranylgeranyl diphosphate → 7 PPi + Bactoprenyl diphosphate | cytosol | 2.5.1.31 | - | -
rxn03907: CTP: 2-C-Methyl-D-erythritol 4-phosphate cytidylyltransferase | CTP + 2-C-methyl-D-erythritol4-phosphate ⇌ PPi + 4--cytidine5-diphospho-2-C-methyl-D-erythritol | cytosol | 2.7.7.60 | - | -
rxn03908: ATP: 4-(Cytidine 5'-diphospho)-2-C-methyl-D-erythritol | ATP + 4--cytidine5-diphospho-2-C-methyl-D-erythritol ⇌ ADP + 2-phospho-4--cytidine5-diphospho-2-C-methyl-D-erythritol | cytosol | 2.7.1.148 | - | -
rxn03910: 2-Phospho-4-(cytidine 5'-diphospho)-2-C-methyl-D-erythritol | CMP + 2-C-methyl-D-erythritol2-4-cyclodiphosphate → 2-phospho-4--cytidine5-diphospho-2-C-methyl-D-erythritol | cytosol | 4.6.1.12 | - | -
rxn03958: 1-Deoxy-D-xylulose-5-phosphate isomeroreductase | NADP + 2-C-methyl-D-erythritol4-phosphate ⇌ NADPH + H+ + 1-deoxy-D-xylulose5-phosphate | cytosol | 1.1.1.267 | - | -
rxn14070: (E)-4-hydroxy-3-methylbut-2-en-1-yl-diphosphate:oxidized ferredoxinoxidoreductase (hydrating) | 2-C-methyl-D-erythritol2-4-cyclodiphosphate + 2 Reducedferredoxin ⇌ H2O + 1-Hydroxy-2-methyl-2-butenyl 4-diphosphate + 2 Oxidizedferredoxin | cytosol | 1.17.7.1 | - | -
rxn04113: isopentenyl-diphosphate:NAD(P)+ oxidoreductase | NADPH + H+ + 1-Hydroxy-2-methyl-2-butenyl 4-diphosphate → H2O + NADP + Isopentenyldiphosphate | cytosol | 1.17.1.2 | - | -
rxn08352: 1-hydroxy-2-methyl-2-(E)-butenyl 4-diphosphate reductase (dmpp) | NADH + H+ + 1-Hydroxy-2-methyl-2-butenyl 4-diphosphate → H2O + NAD + DMAPP | cytosol | 1.17.1.2 | - | -